Organism: Micromonas commoda
Source: MapMan bin assignment (PLAZA 5.0)

Genes assigned to this bin (2):
- MCO02G216
- MCO05G529

MapMan bin: Lipid metabolism > lipid degradation > fatty acid degradation > glyoxylate cycle > citrate synthase
Identifier: 5.7.3.6.1
Parent bin: Lipid metabolism > lipid degradation > fatty acid degradation > glyoxylate cycle
